D-ribose degradation in Jiangella asiatica

Class: Carbohydrate metabolism. Proteins placed by automatic annotation (unreviewed entries).

Sub-pathway: D-ribose 5-phosphate from beta-D-ribopyranose
Step 2 of 2: ribokinase (EC 2.7.1.15). Genes: rbsK (E1269_25520, A0A4R5CRY5), rbsK (E1269_17005, A0A4R5D9L1), rbsK (E1269_11475, A0A4R5DAL8), rbsK (E1269_03095, A0A4R5DV46)
  D-ribose + ATP = D-ribose 5-phosphate + ADP + H(+) [RHEA:13697]
